One subsystem of EMBL GEMs Altererythrobacter dongtanensis KCTC 22672, a genome-scale metabolic model of Altererythrobacter dongtanensis KCTC 22672: 5 reactions and 2 genes.
The model file names no subsystems; reactions are grouped by the subsystem or pathway that their identifiers have in BiGG, VMH, KEGG or MetaCyc, so a group may be only a fragment of its pathway.

1. 4 Hydroxyphenylpyruvateoxygen oxidoreductase, EC 1.13.11.27
   3-(4-Hydroxyphenyl)pyruvate + O2 → CO2 + Homogentisate  (cytosol)
   Genes: WP_067676847.1

2. Homogentisateoxygen 1 2 oxidoreductase  decyclizing, EC 1.13.11.5
   O2 + Homogentisate → H+ + 4 Maleylacetoacetate  (cytosol)

3. Maleylacetoacetate isomerase, EC 5.2.1.2
   4 Maleylacetoacetate → 4 Fumarylacetoacetate  (cytosol)
   Genes: WP_067680557.1

4. Fumarylacetoacetase, EC 3.7.1.2
   H2O + 4 Fumarylacetoacetate → Acetoacetate + Fumarate + H+  (cytosol)

5. 5 carboxymethyl 2 hydroxymuconate delta isomerase, EC 5.3.3.10
   5-Carboxymethyl-2-hydroxymuconate → 5-Carboxy-2-oxohept-3-enedioate  (cytosol)

Subsystem: Tyrosine metabolism